Formaldehyde degradation in Aurantimonas aggregata

Class: One-carbon metabolism. Proteins placed by automatic annotation (unreviewed entries).

Sub-pathway: formate from formaldehyde (H(4)MPT route)
Step 3 of 5: methenyltetrahydromethanopterin cyclohydrolase (EC 3.5.4.27). Genes: mch (GTW51_11250, A0A6L9MHG9)
  5,10-methenyl-5,6,7,8-tetrahydromethanopterin + H2O = N(5)-formyl-5,6,7,8-tetrahydromethanopterin + H(+) [RHEA:19053]
Step 4 of 5: formylmethanofuran--tetrahydromethanopterin N-formyltransferase (EC 2.3.1.101). Genes: fhcD (GTW51_11285, A0A6L9MI87)
  N-formylmethanofuran + 5,6,7,8-tetrahydromethanopterin + H(+) = N(5)-formyl-5,6,7,8-tetrahydromethanopterin + methanofuran [RHEA:18061]
